Organism: Microstroma glucosiphilum. Proteins placed by automatic annotation (unreviewed entries).

Sub-pathway: L-alpha-aminoadipate from 2-oxoglutarate
Step 1 of 5: homocitrate synthase (EC 2.3.3.14). Genes: BCV69DRAFT_281734 (A0A316U9A6)
  acetyl-CoA + 2-oxoglutarate + H2O = (2R)-homocitrate + CoA + H(+) [RHEA:12929]
Step 3 of 5: homoaconitate hydratase (EC 4.2.1.36). Genes: BCV69DRAFT_254276 (A0A316UEJ1)
  (2R,3S)-homoisocitrate = cis-homoaconitate + H2O [RHEA:15485]

Sub-pathway: L-lysine from L-alpha-aminoadipate (fungal route)
Step 1 of 3: L-aminoadipate-semialdehyde dehydrogenase (EC 1.2.1.31); L-2-aminoadipate reductase (EC 1.2.1.95). Genes: BCV69DRAFT_284498 (A0A316U0D4)
  (S)-2-amino-6-oxohexanoate + NAD(+) + H2O = L-2-aminoadipate + NADH + 2 H(+) [RHEA:12308]
  (S)-2-amino-6-oxohexanoate + NADP(+) + H2O = L-2-aminoadipate + NADPH + 2 H(+) [RHEA:12304]
  (S)-2-amino-6-oxohexanoate + AMP + diphosphate + NADP(+) = L-2-aminoadipate + NADPH + ATP + H(+) [RHEA:46936]
Step 3 of 3: saccharopine dehydrogenase (NAD(+), L-lysine-forming) (EC 1.5.1.7). Genes: BCV69DRAFT_280093 (A0A316UGZ5)
  L-saccharopine + NAD(+) + H2O = L-lysine + 2-oxoglutarate + NADH + H(+) [RHEA:12440]

Pathway: L-lysine biosynthesis via AAA pathway (amino-acid biosynthesis) in Microstroma glucosiphilum.
